Organism: Prochlorococcus marinus str. MIT 9303. Proteins placed by automatic annotation (unreviewed entries).

Sub-pathway: lipid IV(A) from (3R)-3-hydroxytetradecanoyl-[acyl-carrier-protein] and UDP-N-acetyl-alpha-D-glucosamine
Step 2 of 6: UDP-3-O-acyl-N-acetylglucosamine deacetylase (EC 3.5.1.108). Genes: lpxC (P9303_05501, A2C742)
  a UDP-3-O-[(3R)-3-hydroxyacyl]-N-acetyl-alpha-D-glucosamine + H2O = a UDP-3-O-[(3R)-3-hydroxyacyl]-alpha-D-glucosamine + acetate [RHEA:67816]

Pathway: lipid IV(A) biosynthesis (glycolipid biosynthesis) in Prochlorococcus marinus str. MIT 9303.
